MapMan bin: Vesicle trafficking > ER export trafficking > vesicle tethering
Species: Lupinus albus
Database: MapMan bin assignment (PLAZA 5.0)
Identifier: 22.1.3
Parent bin: Vesicle trafficking > ER export trafficking
Child terms with annotated genes: Vesicle trafficking > ER export trafficking > vesicle tethering > TRAPP-I tethering complex (10)

Vesicle trafficking > ER export trafficking > vesicle tethering > TRAPP-I tethering complex (10):
Lalb_Chr02g0148511 Lalb_Chr03g0030141 Lalb_Chr03g0035011 Lalb_Chr06g0167871 Lalb_Chr08g0237951 Lalb_Chr12g0198611 Lalb_Chr18g0045321 Lalb_Chr18g0054271 Lalb_Chr19g0130471 Lalb_Chr19g0134771
